Arginine biosynthesis - Citrobacter sp. TSA-1
KEGG pathway cib00220
Organism: Citrobacter sp. TSA-1 (Prokaryotes > Bacteria > Enterobacteria > Citrobacter)
Genes are placed on KEGG's reference pathway by orthology. The organism may not use every step.
Class: Metabolism > Amino acid metabolism

Ornithine biosynthesis, glutamate => ornithine (module M00028, complete in this genome)
Step 1: L-Glutamate => N-Acetyl-L-glutamate. Acetyl-CoA + L-Glutamate <=> CoA + N-Acetyl-L-glutamate (R00259, EC 2.3.1.1). Catalysed by amino-acid N-acetyltransferase: argA (HF677_004490).
Step 2: N-Acetyl-L-glutamate => N-Acetyl-L-glutamate 5-phosphate. ATP + N-Acetyl-L-glutamate <=> ADP + N-Acetyl-L-glutamate 5-phosphate (R02649, EC 2.7.2.8). Catalysed by acetylglutamate kinase: argB (HF677_022525).
Step 3: N-Acetyl-L-glutamate 5-phosphate => N-Acetyl-L-glutamate 5-semialdehyde. N-Acetyl-L-glutamate 5-semialdehyde + Orthophosphate + NADP+ <=> N-Acetyl-L-glutamate 5-phosphate + NADPH + H+ (R03443, EC 1.2.1.38). Catalysed by N-acetyl-gamma-glutamyl-phosphate reductase: argC (HF677_022530).
Step 4: N-Acetyl-L-glutamate 5-semialdehyde => N-Acetylornithine. N-Acetylornithine + 2-Oxoglutarate <=> N-Acetyl-L-glutamate 5-semialdehyde + L-Glutamate (R02283, EC 2.6.1.11). Catalysed by acetylornithine/N-succinyldiaminopimelate aminotransferase: HF677_001620.
Step 5: N-Acetylornithine => L-Ornithine. N-Acetylornithine + H2O <=> Acetate + L-Ornithine (R00669, EC 3.5.1.16). Catalysed by acetylornithine deacetylase: argE (HF677_022535).

Arginine biosynthesis, ornithine => arginine (module M00844, complete in this genome)
Step 1: Carbamoyl phosphate + L-Ornithine => L-Citrulline. Carbamoyl phosphate + L-Ornithine <=> Orthophosphate + L-Citrulline (R01398, EC 2.1.3.3). Catalysed by ornithine carbamoyltransferase: argF (HF677_020615), argF (HF677_020635).
Step 2: L-Citrulline + L-Aspartate => N-(L-Arginino)succinate. ATP + L-Citrulline + L-Aspartate <=> AMP + Diphosphate + N-(L-Arginino)succinate (R01954, EC 6.3.4.5). Catalysed by argininosuccinate synthase: argG (HF677_002540).
Step 3: N-(L-Arginino)succinate => L-Arginine + Fumarate. N-(L-Arginino)succinate <=> Fumarate + L-Arginine (R01086, EC 4.3.2.1). Catalysed by argininosuccinate lyase: argH (HF677_006845), argH (HF677_022520).

Ornithine-ammonia cycle (module M00978, partly present)
Step 1: Ammonia => L-Glutamine. ATP + L-Glutamate + Ammonia <=> ADP + Orthophosphate + L-Glutamine (R00253, EC 6.3.1.2). Catalysed by glutamine synthetase: glnA (HF677_023020).
Step 2: L-Glutamine => Carbamoyl phosphate. 2 ATP + L-Glutamine + HCO3- + H2O <=> 2 ADP + Orthophosphate + L-Glutamate + Carbamoyl phosphate (R00575, EC 6.3.5.5). Catalysed by carbamoyl-phosphate synthase large subunit: carB (HF677_019750); carbamoyl-phosphate synthase small subunit: carA (HF677_019755).
Step 3: Carbamoyl phosphate => L-Citrulline. Reaction R01398 (argF), as in step 1 of module M00844.
Step 4: L-Citrulline => N-(L-Arginino)succinate. Reaction R01954 (argG), as in step 2 of module M00844.
Step 5: N-(L-Arginino)succinate => L-Arginine. Reaction R01086 (argH), as in step 3 of module M00844.
Step 6: L-Arginine => CO2 + Ammonia. Reaction R13308. No gene is listed for this step.

Further reactions
  N-Acetyl-L-citrulline => L-Citrulline. N-Acetyl-L-citrulline + H2O <=> Acetate + L-Citrulline (R09107, EC 3.5.1.16). Catalysed by acetylornithine deacetylase: argE.
  L-Arginine => L-Ornithine + Urea. L-Arginine + H2O <=> L-Ornithine + Urea (R00551, EC 3.5.3.1). Catalysed by arginase: HF677_012645.
  L-Glutamate <=> Ammonia. L-Glutamate + NAD+ + H2O <=> 2-Oxoglutarate + Ammonia + NADH + H+ (R00243, EC 1.4.1.3). Catalysed by glutamate dehydrogenase (NAD(P)+): HF677_010465.
  Ammonia <=> Carbamoyl phosphate. ATP + Ammonia + HCO3- <=> ADP + Carbamoyl phosphate + H2O (R00150, EC 2.7.2.2). Catalysed by carbamate kinase: HF677_004320, arcC (HF677_020630).
  L-Glutamate <=> Ammonia. L-Glutamate + NADP+ + H2O <=> 2-Oxoglutarate + Ammonia + NADPH + H+ (R00248, EC 1.4.1.3, 1.4.1.4). Catalysed by glutamate dehydrogenase (NAD(P)+): HF677_010465; glutamate dehydrogenase (NADP+): gdhA (HF677_013395).
  L-Arginine <=> L-Citrulline. L-Arginine + H2O <=> L-Citrulline + Ammonia (R00552, EC 3.5.3.6). Catalysed by arginine deiminase: arcA (HF677_020625).
  L-Glutamine => Ammonia. L-Glutamine + H2O <=> L-Glutamate + Ammonia (R00256, EC 3.5.1.2, 6.3.5.5). Catalysed by glutaminase: glsB (HF677_011965), glsA (HF677_016195); carbamoyl-phosphate synthase large subunit: carB; carbamoyl-phosphate synthase small subunit: carA.
  Urea => Ammonia + HCO3-. Urea + 2 H2O <=> HCO3- + 2 Ammonia (R13420, EC 3.5.1.5). Catalysed by urease subunit alpha: ureC (HF677_003135); urease subunit beta: HF677_003140; urease subunit gamma: HF677_003145.
  2-Oxoglutarate => L-Glutamate. L-Alanine + 2-Oxoglutarate <=> Pyruvate + L-Glutamate (R00258, EC 2.6.1.2). Catalysed by alanine-synthesizing transaminase: alaA (HF677_007680).
  2-Oxoglutarate => L-Glutamate. L-Aspartate + 2-Oxoglutarate <=> Oxaloacetate + L-Glutamate (R00355, EC 2.6.1.1). Catalysed by aspartate aminotransferase: aspC (HF677_015200).

Compounds on the reference map, across all species
CO2; Ammonia; L-Glutamate; 2-Oxoglutarate; L-Aspartate; L-Arginine; L-Glutamine; L-Ornithine; Urea; Fumarate; Carbamoyl phosphate; HCO3-; L-Citrulline; N-Acetylornithine; N-Acetyl-L-glutamate; Urea-1-carboxylate; N-Acetyl-L-glutamate 5-semialdehyde; N-(L-Arginino)succinate; N-Acetyl-L-glutamate 5-phosphate; N-Acetyl-L-citrulline; LysW-L-glutamate; LysW-L-glutamyl 5-phosphate; LysW-L-glutamate 5-semialdehyde; LysW-L-ornithine

Modules complete in this genome
  Ornithine biosynthesis, glutamate => ornithine (M00028)
  Arginine biosynthesis, ornithine => arginine (M00844)

Related pathways
  Citrate cycle (TCA cycle); Pyrimidine metabolism; Alanine, aspartate and glutamate metabolism; Arginine and proline metabolism; D-Amino acid metabolism; Nitrogen metabolism
